Pathway: Arginine biosynthesis - Sphingobium phenoxybenzoativorans
KEGG pathway spph00220
Organism: Sphingobium phenoxybenzoativorans (Prokaryotes > Bacteria > Alphaproteobacteria > Sphingobium)
Derived from the reference map by orthology, which does not show that the pathway is active here.
Class: Metabolism > Amino acid metabolism

Ornithine biosynthesis, glutamate => ornithine (module M00028, complete in this genome)
1. L-Glutamate => N-Acetyl-L-glutamate. Acetyl-CoA + L-Glutamate <=> CoA + N-Acetyl-L-glutamate (R00259, EC 2.3.1.1). Catalysed by glutamate N-acetyltransferase / amino-acid N-acetyltransferase: argJ (KFK14_11700).
2. N-Acetyl-L-glutamate => N-Acetyl-L-glutamate 5-phosphate. ATP + N-Acetyl-L-glutamate <=> ADP + N-Acetyl-L-glutamate 5-phosphate (R02649, EC 2.7.2.8). Catalysed by acetylglutamate kinase: argB (KFK14_19835).
3. N-Acetyl-L-glutamate 5-phosphate => N-Acetyl-L-glutamate 5-semialdehyde. N-Acetyl-L-glutamate 5-semialdehyde + Orthophosphate + NADP+ <=> N-Acetyl-L-glutamate 5-phosphate + NADPH + H+ (R03443, EC 1.2.1.38). Catalysed by N-acetyl-gamma-glutamyl-phosphate reductase: argC (KFK14_02280).
4. N-Acetyl-L-glutamate 5-semialdehyde => N-Acetylornithine. N-Acetylornithine + 2-Oxoglutarate <=> N-Acetyl-L-glutamate 5-semialdehyde + L-Glutamate (R02283, EC 2.6.1.11). Catalysed by acetylornithine/N-succinyldiaminopimelate aminotransferase: KFK14_22630.
5. N-Acetylornithine => L-Ornithine. N-Acetylornithine + H2O <=> Acetate + L-Ornithine (R00669, EC 3.5.1.16). Catalysed by acetylornithine deacetylase: argE (KFK14_02330), KFK14_04935. Alternatively: N-Acetylornithine + L-Glutamate <=> L-Ornithine + N-Acetyl-L-glutamate (R02282, EC 2.3.1.35). Catalysed by glutamate N-acetyltransferase / amino-acid N-acetyltransferase: argJ.

Arginine biosynthesis, ornithine => arginine (module M00844, complete in this genome)
1. Carbamoyl phosphate + L-Ornithine => L-Citrulline. Carbamoyl phosphate + L-Ornithine <=> Orthophosphate + L-Citrulline (R01398, EC 2.1.3.3). Catalysed by ornithine carbamoyltransferase: argF (KFK14_22625).
2. L-Citrulline + L-Aspartate => N-(L-Arginino)succinate. ATP + L-Citrulline + L-Aspartate <=> AMP + Diphosphate + N-(L-Arginino)succinate (R01954, EC 6.3.4.5). Catalysed by argininosuccinate synthase: KFK14_02615.
3. N-(L-Arginino)succinate => L-Arginine + Fumarate. N-(L-Arginino)succinate <=> Fumarate + L-Arginine (R01086, EC 4.3.2.1). Catalysed by argininosuccinate lyase: argH (KFK14_17405).

Ornithine-ammonia cycle (module M00978, partly present)
1. Ammonia => L-Glutamine. ATP + L-Glutamate + Ammonia <=> ADP + Orthophosphate + L-Glutamine (R00253, EC 6.3.1.2). Catalysed by glutamine synthetase: glnA (KFK14_18145).
2. L-Glutamine => Carbamoyl phosphate. 2 ATP + L-Glutamine + HCO3- + H2O <=> 2 ADP + Orthophosphate + L-Glutamate + Carbamoyl phosphate (R00575, EC 6.3.5.5). Catalysed by carbamoyl-phosphate synthase large subunit: carB (KFK14_10555); carbamoyl-phosphate synthase small subunit: carA (KFK14_10545).
3. Carbamoyl phosphate => L-Citrulline. Reaction R01398 (argF), as in step 1 of module M00844.
4. L-Citrulline => N-(L-Arginino)succinate. Reaction R01954 (KFK14_02615), as in step 2 of module M00844.
5. N-(L-Arginino)succinate => L-Arginine. Reaction R01086 (argH), as in step 3 of module M00844.
6. L-Arginine => CO2 + Ammonia. Reaction R13308. No gene is listed for this step.

Further reactions
* N-Acetyl-L-citrulline => L-Citrulline. N-Acetyl-L-citrulline + H2O <=> Acetate + L-Citrulline (R09107, EC 3.5.1.16). Catalysed by acetylornithine deacetylase: argE, KFK14_04935.
* L-Glutamate <=> Ammonia. L-Glutamate + NAD+ + H2O <=> 2-Oxoglutarate + Ammonia + NADH + H+ (R00243, EC 1.4.1.2). Catalysed by glutamate dehydrogenase: KFK14_00535.
* L-Glutamine => Ammonia. L-Glutamine + H2O <=> L-Glutamate + Ammonia (R00256, EC 3.5.1.2, 6.3.5.5). Catalysed by glutaminase: KFK14_06060; carbamoyl-phosphate synthase large subunit: carB; carbamoyl-phosphate synthase small subunit: carA; phosphoribosylformylglycinamidine synthase subunit PurQ / glutaminase: purQ (KFK14_18400).
* Urea <=> Urea-1-carboxylate. ATP + Urea + HCO3- <=> ADP + Orthophosphate + Urea-1-carboxylate (R00774, EC 6.3.4.6). Catalysed by urea/guanidine carboxylase: uca (KFK14_06745).
* Urea-1-carboxylate => CO2. Urea-1-carboxylate + H2O <=> 2 CO2 + 2 Ammonia (R00005, EC 3.5.1.54). Catalysed by allophanate hydrolase: atzF (KFK14_06740).
* 2-Oxoglutarate => L-Glutamate. L-Aspartate + 2-Oxoglutarate <=> Oxaloacetate + L-Glutamate (R00355, EC 2.6.1.1). Catalysed by aspartate aminotransferase: KFK14_23590.

Compounds on the reference map, across all species
CO2; Ammonia; L-Glutamate; 2-Oxoglutarate; L-Aspartate; L-Arginine; L-Glutamine; L-Ornithine; Urea; Fumarate; Carbamoyl phosphate; HCO3-; L-Citrulline; N-Acetylornithine; N-Acetyl-L-glutamate; Urea-1-carboxylate; N-Acetyl-L-glutamate 5-semialdehyde; N-(L-Arginino)succinate; N-Acetyl-L-glutamate 5-phosphate; N-Acetyl-L-citrulline; LysW-L-glutamate; LysW-L-glutamyl 5-phosphate; LysW-L-glutamate 5-semialdehyde; LysW-L-ornithine

Modules complete in this genome
* Ornithine biosynthesis, glutamate => ornithine (M00028)
* Arginine biosynthesis, ornithine => arginine (M00844)

Related pathways
* Citrate cycle (TCA cycle); Pyrimidine metabolism; Alanine, aspartate and glutamate metabolism; Arginine and proline metabolism; D-Amino acid metabolism; Nitrogen metabolism
